A KEGG organism pathway
Organism: Streptomyces noursei ZPM (Prokaryotes > Bacteria > Actinomycetota > Streptomyces)
The steps and any description are KEGG's general ones. This genome's genes are matched to them by orthology.

Reaction sequence 1:
1. Chorismate => Anthranilate. Chorismate + Ammonia <=> Anthranilate + Pyruvate + H2O (R00985, EC 4.1.3.27). Catalysed by anthranilate synthase component I: SAZ_13925. Alternatively: Chorismate + L-Glutamine <=> Anthranilate + Pyruvate + L-Glutamate (R00986, EC 4.1.3.27). Catalysed by anthranilate synthase component I: SAZ_13925.
2. Anthranilate <=> N-(5-Phospho-D-ribosyl)anthranilate. N-(5-Phospho-D-ribosyl)anthranilate + Diphosphate <=> Anthranilate + 5-Phospho-alpha-D-ribose 1-diphosphate (R01073, EC 2.4.2.18). Catalysed by anthranilate phosphoribosyltransferase: SAZ_14455.
3. N-(5-Phospho-D-ribosyl)anthranilate <=> 1-(2-Carboxyphenylamino)-1-deoxy-D-ribulose 5-phosphate (R03509, EC 5.3.1.24). Catalysed by phosphoribosyl isomerase A: SAZ_13975.
4. 1-(2-Carboxyphenylamino)-1-deoxy-D-ribulose 5-phosphate <=> Indoleglycerol phosphate. 1-(2-Carboxyphenylamino)-1-deoxy-D-ribulose 5-phosphate <=> Indoleglycerol phosphate + CO2 + H2O (R03508, EC 4.1.1.48). Catalysed by indole-3-glycerol phosphate synthase: SAZ_13905.
5. Indoleglycerol phosphate <=> L-Tryptophan. L-Serine + Indoleglycerol phosphate <=> L-Tryptophan + D-Glyceraldehyde 3-phosphate + H2O (R02722, EC 4.2.1.20). Catalysed by tryptophan synthase alpha chain: SAZ_13890, SAZ_32700; tryptophan synthase beta chain: SAZ_13895; tryptophan synthase beta chain: SAZ_06460.

Reaction sequence 2 (genes listed for only part of it):
1. Phosphoenolpyruvate + D-Erythrose 4-phosphate => 2-Dehydro-3-deoxy-D-arabino-heptonate 7-phosphate. Phosphoenolpyruvate + D-Erythrose 4-phosphate + H2O <=> 2-Dehydro-3-deoxy-D-arabino-heptonate 7-phosphate + Orthophosphate (R01826, EC 2.5.1.54). Catalysed by 3-deoxy-7-phosphoheptulonate synthase: SAZ_14325.
2. 2-Dehydro-3-deoxy-D-arabino-heptonate 7-phosphate => 3-Dehydroquinate. Reaction R03083. No gene is listed for this step.
3. 3-Dehydroquinate <=> 3-Dehydroshikimate. 3-Dehydroquinate <=> 3-Dehydroshikimate + H2O (R03084, EC 4.2.1.10). Catalysed by 3-dehydroquinate dehydratase II: SAZ_10335; 3-dehydroquinate dehydratase / shikimate dehydrogenase: SAZ_05995.
4. 3-Dehydroshikimate <=> Shikimate. Shikimate + NADP+ <=> 3-Dehydroshikimate + NADPH + H+ (R02413, EC 1.1.1.25). Catalysed by 3-dehydroquinate dehydratase / shikimate dehydrogenase: SAZ_05995.
5. Shikimate => Shikimate 3-phosphate. Reaction R02412. No gene is listed for this step.
6. Shikimate 3-phosphate <=> 5-O-(1-Carboxyvinyl)-3-phosphoshikimate. Phosphoenolpyruvate + Shikimate 3-phosphate <=> Orthophosphate + 5-O-(1-Carboxyvinyl)-3-phosphoshikimate (R03460, EC 2.5.1.19). Catalysed by 3-phosphoshikimate 1-carboxyvinyltransferase: SAZ_28435.
7. 5-O-(1-Carboxyvinyl)-3-phosphoshikimate => Chorismate. 5-O-(1-Carboxyvinyl)-3-phosphoshikimate <=> Chorismate + Orthophosphate (R01714, EC 4.2.3.5). Catalysed by chorismate synthase: SAZ_10345.

Reaction sequence 3:
1. Chorismate <=> Prephenate (R01715, EC 5.4.99.5). Catalysed by chorismate mutase: SAZ_02420, SAZ_09165, SAZ_26120, SAZ_26125; chorismate mutase: SAZ_11955.
2. Prephenate => Phenylpyruvate. Prephenate <=> Phenylpyruvate + H2O + CO2 (R01373, EC 4.2.1.51, 4.2.1.91). Catalysed by cyclohexadienyl dehydratase: SAZ_32270; prephenate dehydratase: SAZ_22925.
3. Phenylpyruvate <=> L-Phenylalanine. L-Phenylalanine + 2-Oxoglutarate <=> Phenylpyruvate + L-Glutamate (R00694, EC 2.6.1.1, 2.6.1.9). Catalysed by aspartate aminotransferase: SAZ_20360, SAZ_38580; histidinol-phosphate aminotransferase: SAZ_13155, SAZ_13995, SAZ_22750.

Reaction sequence 4:
1. Chorismate <=> Prephenate. Reaction R01715 (SAZ_02420, SAZ_09165, SAZ_26120, SAZ_26125, SAZ_11955), as in step 1 of reaction sequence 3.
2. Prephenate <=> 3-(4-Hydroxyphenyl)pyruvate. Prephenate + NAD+ <=> 3-(4-Hydroxyphenyl)pyruvate + CO2 + NADH + H+ (R01728, EC 1.3.1.12). Catalysed by prephenate dehydrogenase: SAZ_03335, SAZ_11950.
3. 3-(4-Hydroxyphenyl)pyruvate <=> L-Tyrosine. L-Tyrosine + 2-Oxoglutarate <=> 3-(4-Hydroxyphenyl)pyruvate + L-Glutamate (R00734, EC 2.6.1.1, 2.6.1.9). Catalysed by aspartate aminotransferase: SAZ_20360, SAZ_38580; histidinol-phosphate aminotransferase: SAZ_13155, SAZ_13995, SAZ_22750.

Further reactions:
  L-Arogenate => L-Phenylalanine. L-Arogenate <=> L-Phenylalanine + H2O + CO2 (R00691, EC 4.2.1.51, 4.2.1.91). Catalysed by cyclohexadienyl dehydratase: SAZ_32270; prephenate dehydratase: SAZ_22925.
  Indoleglycerol phosphate <=> Indole. Indoleglycerol phosphate <=> Indole + D-Glyceraldehyde 3-phosphate (R02340, EC 4.2.1.20). Catalysed by tryptophan synthase alpha chain: SAZ_13890, SAZ_32700; tryptophan synthase beta chain: SAZ_13895; tryptophan synthase beta chain: SAZ_06460.
  Indole => L-Tryptophan. L-Serine + Indole <=> L-Tryptophan + H2O (R00674, EC 4.2.1.20). Catalysed by tryptophan synthase alpha chain: SAZ_13890, SAZ_32700; tryptophan synthase beta chain: SAZ_13895; tryptophan synthase beta chain: SAZ_06460.

Compounds on the reference map, across all species:
Phosphoenolpyruvate; L-Tryptophan; L-Phenylalanine; L-Tyrosine; Anthranilate; 5-Phospho-alpha-D-ribose 1-diphosphate; Phenylpyruvate; 3,4-Dihydroxybenzoate; Chorismate; Prephenate; D-Erythrose 4-phosphate; Quinate; D-Fructose 1,6-bisphosphate; L-Aspartate 4-semialdehyde; Indole; Shikimate; 3-Hydroxybenzoate; L-Arogenate; 3-Dehydroquinate; D-Fructose 1-phosphate; 3-(4-Hydroxyphenyl)pyruvate; 5-O-(1-Carboxyvinyl)-3-phosphoshikimate; 1-(2-Carboxyphenylamino)-1-deoxy-D-ribulose 5-phosphate; 3-Dehydroshikimate; Shikimate 3-phosphate; Indoleglycerol phosphate; N-(5-Phospho-D-ribosyl)anthranilate; 2-Dehydro-3-deoxy-D-arabino-heptonate 7-phosphate; 6-Deoxy-5-ketofructose 1-phosphate; 2-Amino-3,7-dideoxy-D-threo-hept-6-ulosonic acid; L-Homophenylalanine; 2-Oxo-4-phenylbutyric acid; 2-Benzylmalic acid; 3-Benzylmalic acid; (4R,5R)-4,5-Dihydroxycyclohexa-1(6),2-diene-1-carboxylate

The pathway described above: Phenylalanine, tyrosine and tryptophan biosynthesis - Streptomyces noursei ZPM
KEGG pathway sall00400
Class: Metabolism > Amino acid metabolism

Related pathways:
  Glycolysis / Gluconeogenesis; Pentose phosphate pathway; Ubiquinone and other terpenoid-quinone biosynthesis; Tyrosine metabolism; Phenylalanine metabolism; Benzoate degradation; Tryptophan metabolism; Staurosporine biosynthesis; Carbon fixation by Calvin cycle; Folate biosynthesis; Biosynthesis of siderophore group nonribosomal peptides; Biosynthesis of enediyne antibiotics
